MapMan bin: Protein modification > phosphorylation > protein aspartate phosphatase superfamily
Species: Oryza sativa Kitaake
Database: MapMan bin assignment (PLAZA 5.0)
Identifier: 18.4.26
Parent bin: Protein modification > phosphorylation
Child terms with annotated genes: Protein modification > phosphorylation > protein aspartate phosphatase superfamily > FCP phosphatase families (19); Protein modification > phosphorylation > protein aspartate phosphatase superfamily > phosphatase (EYA) (1)

Protein modification > phosphorylation > protein aspartate phosphatase superfamily > FCP phosphatase families (19):
OsKitaake01g250800 OsKitaake01g271000 OsKitaake01g334600 OsKitaake01g389100 OsKitaake01g405300 OsKitaake01g418600 OsKitaake02g262600 OsKitaake02g366800 OsKitaake03g343400 OsKitaake03g343600 OsKitaake03g415200 OsKitaake04g204100 OsKitaake05g069300 OsKitaake05g148400 OsKitaake05g191400 OsKitaake05g224600 OsKitaake07g006400 OsKitaake07g069200 OsKitaake11g147800

Protein modification > phosphorylation > protein aspartate phosphatase superfamily > phosphatase (EYA) (1):
- OsKitaake06g005900
